# Coenzyme metabolism > chlorophyll metabolism > chlorophyll catabolism

Organism: Actinidia chinensis
Source: MapMan bin assignment (PLAZA 5.0)

Coenzyme metabolism > chlorophyll metabolism > chlorophyll catabolism > chlorophyllase (CLH) (3):
- Actinidia00796
- Actinidia08464
- Actinidia25182

Coenzyme metabolism > chlorophyll metabolism > chlorophyll catabolism > chlorophyll dephytylase (CLD) (1):
- Actinidia09044

Coenzyme metabolism > chlorophyll metabolism > chlorophyll catabolism > 7-hydroxymethyl chlorophyll(ide) a reductase (HCAR) (1):
Actinidia25091

Coenzyme metabolism > chlorophyll metabolism > chlorophyll catabolism > chlorophyll b reductase complex (3):
- Actinidia12133
- Actinidia20375
- Actinidia09422

Coenzyme metabolism > chlorophyll metabolism > chlorophyll catabolism > PAO-phyllobilin pathway (7):
Actinidia10679, Actinidia14498, Actinidia15189, Actinidia16491, Actinidia21532, Actinidia24152, Actinidia27414

Identifier: 7.13.2
Parent bin: Coenzyme metabolism > chlorophyll metabolism
Child terms with annotated genes: Coenzyme metabolism > chlorophyll metabolism > chlorophyll catabolism > chlorophyllase (CLH) (3); Coenzyme metabolism > chlorophyll metabolism > chlorophyll catabolism > chlorophyll dephytylase (CLD) (1); Coenzyme metabolism > chlorophyll metabolism > chlorophyll catabolism > 7-hydroxymethyl chlorophyll(ide) a reductase (HCAR) (1); Coenzyme metabolism > chlorophyll metabolism > chlorophyll catabolism > chlorophyll b reductase complex (3); Coenzyme metabolism > chlorophyll metabolism > chlorophyll catabolism > PAO-phyllobilin pathway (7)
